EMBL GEMs Thiohalospira halophila DSM 15071 HL3: Amino acids and related molecules
Organism: Thiohalospira halophila DSM 15071 HL3
3 reactions and 1 gene.
The model file names no subsystems; reactions are grouped by the subsystem or pathway that their identifiers have in BiGG, VMH, KEGG or MetaCyc, so a group may be only a fragment of its pathway.

- L-Glutamate + 3-(Imidazol-4-yl)-2-oxopropyl phosphate → 2-Oxoglutarate + H+ + L-Histidinol phosphate in the cytosol. Histidinol phosphate transaminase (EC 2.6.1.9), encoded by WP_093427355.1.
- H2O + 4-Imidazolone-5-propanoate → N-Formimidoyl-L-glutamate in the cytosol. Imidazolonepropionase (EC 3.5.2, 3.5.2.7), no gene assigned.
- L-Aspartate + 2-keto-4-methylthiobutyrate → L-Methionine + Oxaloacetate in the cytosol. 2 keto 4 methylthiobutyrate transamination, no gene assigned.